UDP-N-acetyl-alpha-D-glucosamine biosynthesis in Teratosphaeria nubilosa

Class: Nucleotide-sugar biosynthesis. Proteins placed by automatic annotation (unreviewed entries).

Sub-pathway: N-acetyl-alpha-D-glucosamine 1-phosphate from alpha-D-glucosamine 6-phosphate (route I)
Step 1 of 2: glucosamine-phosphate N-acetyltransferase (EC 2.3.1.4). Genes: EJ03DRAFT_323534 (A0A6G1LL04)
  D-glucosamine 6-phosphate + acetyl-CoA = N-acetyl-D-glucosamine 6-phosphate + CoA + H(+) [RHEA:10292]
Step 2 of 2: phosphoacetylglucosamine mutase (EC 5.4.2.3). Genes: EJ03DRAFT_325698 (A0A6G1LFA4)
  N-acetyl-alpha-D-glucosamine 1-phosphate = N-acetyl-D-glucosamine 6-phosphate [RHEA:23804]

Sub-pathway: alpha-D-glucosamine 6-phosphate from D-fructose 6-phosphate
Step 1 of 1: glutamine--fructose-6-phosphate transaminase (isomerizing) (EC 2.6.1.16). Genes: EJ03DRAFT_271567 (A0A6G1LB28)
  D-fructose 6-phosphate + L-glutamine = D-glucosamine 6-phosphate + L-glutamate [RHEA:13237]

Not placed at a step:
Other members. Genes: EJ03DRAFT_323298 (A0A6G1LP53)
